# Two-component system - Campylobacter subantarcticus LMG 24374
KEGG pathway csm02020
Organism: Campylobacter subantarcticus LMG 24374 (Prokaryotes > Bacteria > Campylobacterota > Campylobacter)
Genes are placed on KEGG's reference pathway by orthology. The organism may not use every step.
Class: Environmental Information Processing > Signal transduction

Two-component signal transduction systems enable bacteria to sense, respond, and adapt to changes in their environment or in their intracellular state. Each two-component system consists of a sensor protein-histidine kinase (HK) and a response regulator (RR). In the prototypical two-component pathway, the sensor HK phosphorylates its own conserved His residue in response to a signal(s) in the environment. Subsequently, the phosphoryl group of HK is transferred onto a specific Asp residue on the RR. The activated RR can then effect changes in cellular physiology, often by regulating gene expression. Two-component pathways thus often enable cells to sense and respond to stimuli by inducing changes in transcription.

Interactions and regulation (reference wiring, genes placed by orthology)
- Key: -> activation, -| inhibition, => induced expression, =| repressed expression, --- binding, -+- dissociation, ..> indirect effect, -/- lost interaction, ... state change.
- CSUB8521_0138 [ciaR] => CSUB8521_0138 [ciaR]
- the complex of cheA + CSUB8521_1291 [mcp] group (CSUB8521_1291 [mcp], CSUB8521_0581 [mcp], CSUB8521_1513 [mcp], CSUB8521_1583 [mcp], CSUB8521_0098 [mcp], CSUB8521_0153 [mcp], CSUB8521_1756 [mcp], CSUB8521_1757 [mcp]) + cheW -> cheY; cheB'; cheV (phosphorylation)
- cheB' -| CSUB8521_1291 [mcp] group (demethylation)
- cheR -> CSUB8521_1291 [mcp] group (methylation)

Genes
- pstS (CSUB8521_0857): phosphate ABC transporter, periplasmic phosphate-binding protein [K02040]
- htrA (CSUB8521_0830): periplasmic heat shock serine protease HtrA, Do family [K04771; EC 3.4.21.107]
- flaC (CSUB8521_0604): flagellin [K02406]
- flaA (CSUB8521_0173): flagellin [K02406]
- flaB (CSUB8521_0174): flagellin [K02406]
- fliA (CSUB8521_0245): RNA polymerase sigma factor for flagellar operon, sigmaF [K02405]
- motA (CSUB8521_1522): flagellar motor protein [K02556]
- dnaA (CSUB8521_0001): chromosomal replication initiator protein [K02313]
- CSUB8521_0138: two-component system response regulator [K14983]
- dcuB (CSUB8521_0598): anaerobic C4-dicarboxylate transporter [K07792]
- csrA (CSUB8521_1223): carbon storage regulator [K03563]
- CSUB8521_0458: hypothetical protein, possible nucleotidyltransferase [K00990; EC 2.7.7.59]
- glnA (CSUB8521_1171): glutamine synthetase [K01915; EC 6.3.1.2]
- rpoN (CSUB8521_0801): RNA polymerase sigma54 factor [K03092]
- hydC (CSUB8521_0762): [NiFe] hydrogenase, cytochrome b subunit [K03620]
- cheR (CSUB8521_0731): MCP protein methyltransferase [K00575; EC 2.1.1.80]
- CSUB8521_1291: Cache1 sensor-containing MCP-domain signal transduction protein [K03406]
- CSUB8521_0581: MCP-domain signal transduction protein (DUF3365 domain) [K03406]
- CSUB8521_1513: Cache1 sensor-containing MCP-domain signal transduction protein [K03406]
- CSUB8521_1583: Cache1 sensor-containing MCP-domain signal transduction protein [K03406]
- CSUB8521_0098: MCP-domain signal transduction protein [K03406]
- CSUB8521_0153: Cache1 sensor-containing MCP-domain signal transduction protein [K03406]
- CSUB8521_1756: Cache1 sensor-containing MCP-domain signal transduction protein [K03406]
- CSUB8521_1757: Cache1 sensor-containing MCP-domain signal transduction protein [K03406]
- cheW (CSUB8521_1550): purine-binding chemotaxis protein CheW [K03408]
- cheA (CSUB8521_1551): chemotaxis sensory histidine kinase [K03407; EC 2.7.13.3]
- cheY (CSUB8521_1446): chemotaxis regulatory protein [K03413]
- cheB' (CSUB8521_0730): MCP protein-glutamate methylesterase [K03412; EC 3.1.1.61, 3.5.1.44]
- cheV (CSUB8521_1552): chemotaxis signal transduction protein CheV [K03415]
- petA (CSUB8521_1263): ubiquinol cytochrome c oxidoreductase, 2Fe-2S subunit [K00411; EC 7.1.1.8]
- petB (CSUB8521_1262): ubiquinol cytochrome c oxidoreductase, cytochrome b subunit [K00412]
- petC (CSUB8521_1261): ubiquinol cytochrome c oxidoreductase, cytochrome c subunit [K00413]
- cyf (CSUB8521_0509): cytochrome c553 [K08738]
- ccoN (CSUB8521_0408): cytochrome c oxidase, cbb3-type, subunit I [K00404; EC 7.1.1.9]
- ccoO (CSUB8521_0409): cytochrome c oxidase, cbb3-type, subunit II [K00405]
- ccoQ (CSUB8521_0410): cytochrome c oxidase, cbb3-type, subunit IV [K00407]
- ccoP (CSUB8521_0411): cytochrome c oxidase, cbb3-type, subunit III [K00406]
- CSUB8521_1290: low molecular weight protein-tyrosine-phosphatase [K25307; EC 3.1.3.48]
